A KEGG organism pathway
Organism: Pantoea stewartii subsp. stewartii (Prokaryotes > Bacteria > Enterobacteria > Pantoea)
The steps and any description are KEGG's general ones. This genome's genes are matched to them by orthology.

[Reaction sequence 1]
1. L-Glutamate => L-Glutamyl-tRNA(Glu). tRNA(Glu) + L-Glutamate + ATP <=> L-Glutamyl-tRNA(Glu) + Diphosphate + AMP (R05578, EC 6.1.1.17). Catalysed by glutamyl-tRNA synthetase: DSJ_18270.
2. L-Glutamyl-tRNA(Glu) => (S)-4-Amino-5-oxopentanoate. L-Glutamyl-tRNA(Glu) + NADPH + H+ <=> (S)-4-Amino-5-oxopentanoate + tRNA(Glu) + NADP+ (R04109, EC 1.2.1.70). Catalysed by glutamyl-tRNA reductase: DSJ_12570.
3. (S)-4-Amino-5-oxopentanoate => 5-Aminolevulinate. 5-Aminolevulinate <=> (S)-4-Amino-5-oxopentanoate (R02272, EC 5.4.3.8). Catalysed by glutamate-1-semialdehyde 2,1-aminomutase: DSJ_06575.
4. 5-Aminolevulinate => Porphobilinogen. 2 5-Aminolevulinate <=> Porphobilinogen + 2 H2O (R00036, EC 4.2.1.24). Catalysed by porphobilinogen synthase: DSJ_01360.
5. Porphobilinogen => Hydroxymethylbilane. 4 Porphobilinogen + H2O <=> Hydroxymethylbilane + 4 Ammonia (R00084, EC 2.5.1.61). Catalysed by hydroxymethylbilane synthase: DSJ_22100.
6. Hydroxymethylbilane => Uroporphyrinogen III. Hydroxymethylbilane <=> Uroporphyrinogen III + H2O (R03165, EC 4.2.1.75). Catalysed by uroporphyrinogen-III synthase: DSJ_22105.
7. Uroporphyrinogen III => Coproporphyrinogen III. Uroporphyrinogen III <=> Coproporphyrinogen III + 4 CO2 (R03197, EC 4.1.1.37). Catalysed by uroporphyrinogen decarboxylase: DSJ_01900.
8. Coproporphyrinogen III => Protoporphyrinogen IX. Coproporphyrinogen III + Oxygen <=> Protoporphyrinogen IX + 2 CO2 + 2 H2O (R03220, EC 1.3.3.3). Catalysed by coproporphyrinogen III oxidase: DSJ_18410. Alternatively: Coproporphyrinogen III + 2 S-Adenosyl-L-methionine <=> Protoporphyrinogen IX + 2 CO2 + 2 L-Methionine + 2 5'-Deoxyadenosine (R06895, EC 1.3.98.3). Catalysed by oxygen-independent coproporphyrinogen III oxidase: DSJ_00235.
9. Protoporphyrinogen IX => Protoporphyrin. Protoporphyrinogen IX + 3 Quinone <=> Protoporphyrin + 3 Hydroquinone (R09489, EC 1.3.5.3). Catalysed by menaquinone-dependent protoporphyrinogen oxidase: DSJ_21850.
10. Protoporphyrin => Heme. Protoporphyrin + Fe2+ <=> Heme + 2 H+ (R00310, EC 4.98.1.1). Catalysed by protoporphyrin/coproporphyrin ferrochelatase: DSJ_11810.

[Reaction sequence 2]
1. L-Glutamyl-tRNA(Glu) => (S)-4-Amino-5-oxopentanoate. Reaction R04109 (DSJ_12570), as in step 2 of reaction sequence 1.
2. (S)-4-Amino-5-oxopentanoate => 5-Aminolevulinate. Reaction R02272 (DSJ_06575), as in step 3 of reaction sequence 1.
3. 5-Aminolevulinate => Porphobilinogen. Reaction R00036 (DSJ_01360), as in step 4 of reaction sequence 1.
4. Porphobilinogen => Hydroxymethylbilane. Reaction R00084 (DSJ_22100), as in step 5 of reaction sequence 1.
5. Hydroxymethylbilane => Uroporphyrinogen III. Reaction R03165 (DSJ_22105), as in step 6 of reaction sequence 1.
6. Uroporphyrinogen III => Precorrin 2. 2 S-Adenosyl-L-methionine + Uroporphyrinogen III <=> 2 S-Adenosyl-L-homocysteine + Precorrin 2 (R03194, EC 2.1.1.107). Catalysed by uroporphyrin-III C-methyltransferase / precorrin-2 dehydrogenase / sirohydrochlorin ferrochelatase: DSJ_05250; uroporphyrin-III C-methyltransferase: DSJ_12685; uroporphyrin-III C-methyltransferase: DSJ_22110.
7. Precorrin 2 => Sirohydrochlorin. Precorrin 2 + NAD+ <=> Sirohydrochlorin + NADH + H+ (R03947, EC 1.3.1.76). Catalysed by uroporphyrin-III C-methyltransferase / precorrin-2 dehydrogenase / sirohydrochlorin ferrochelatase: DSJ_05250.
8. Sirohydrochlorin => Siroheme. Siroheme + 2 H+ <=> Fe2+ + Sirohydrochlorin (R02864, EC 4.99.1.4). Catalysed by uroporphyrin-III C-methyltransferase / precorrin-2 dehydrogenase / sirohydrochlorin ferrochelatase: DSJ_05250.

[Further reactions]
* Cob(II)yrinate a,c diamide => Adenosyl cobyrinate a,c diamide. 2 ATP + 2 Cob(II)yrinate a,c diamide + [Reduced NADPH---hemoprotein reductase] <=> 2 Triphosphate + 2 Adenosyl cobyrinate a,c diamide + [Oxidized NADPH---hemoprotein reductase] (R12184, EC 2.5.1.17). Catalysed by cob(I)alamin adenosyltransferase: DSJ_14525.
* Coproporphyrin III => Fe-coproporphyrin III. Fe-coproporphyrin III + 2 H+ <=> Coproporphyrin III + Fe2+ (R11329, EC 4.99.1.9). Catalysed by protoporphyrin/coproporphyrin ferrochelatase: DSJ_11810.
* Cob(I)yrinate a,c diamide => Adenosyl cobyrinate a,c diamide. Cob(I)yrinate a,c diamide + ATP <=> Adenosyl cobyrinate a,c diamide + Triphosphate (R05220, EC 2.5.1.17). Catalysed by cob(I)alamin adenosyltransferase: DSJ_14525.
* Uroporphyrinogen I => Coproporphyrinogen I. Uroporphyrinogen I <=> Coproporphyrinogen I + 4 CO2 (R04972, EC 4.1.1.37). Catalysed by uroporphyrinogen decarboxylase: DSJ_01900.
* Fe2+ => Fe3+. Oxygen + 4 Fe2+ + 4 H+ <=> 4 Fe3+ + 2 H2O (R00078, EC 1.16.3.1). Catalysed by bacterioferritin: DSJ_00530.
* Heme => Heme O. Heme + H2O + trans,trans-Farnesyl diphosphate <=> Heme O + Diphosphate (R07411, EC 2.5.1.141). Catalysed by heme o synthase: DSJ_19215.
* Cob(I)alamin => Cobamide coenzyme. ATP + Cob(I)alamin <=> Triphosphate + Cobamide coenzyme (R01492, EC 2.5.1.17). Catalysed by cob(I)alamin adenosyltransferase: DSJ_14525.
* Cobinamide => Adenosyl cobinamide. ATP + Cobinamide <=> Triphosphate + Adenosyl cobinamide (R07268, EC 2.5.1.17). Catalysed by cob(I)alamin adenosyltransferase: DSJ_14525.

This pathway is Porphyrin metabolism - Pantoea stewartii subsp. stewartii.
KEGG pathway pstw00860
Class: Metabolism > Metabolism of cofactors and vitamins

[Modules complete in this genome]
* Heme biosynthesis, plants and bacteria, glutamate => heme (M00121)
* Siroheme biosynthesis, glutamyl-tRNA => siroheme (M00846)
